Paraburkholderia_fungorum_MAG_04_testmultiplegenomes (TheMEMOLab/SalmonMicrobialGenomeAtlas_SMGA): Exchange and demand reactions
Organism: Paraburkholderia fungorum
6 reactions.

Boundary reactions, extracellular space, both ways: 2 Aminoethyl phosphonate; Methane; L Cystine; Enterochelin; Fe-enterobactin.
Boundary reactions, cytosol, both ways: S-Adenosyl-4-methylthio-2-oxobutanoate.